Peptidoglycan recycling in Rhodospira trueperi

Class: Cell wall biogenesis. Proteins placed by automatic annotation (unreviewed entries).

Member: anhydro-N-acetylmuramic acid kinase (EC 2.7.1.170). Genes: anmK (SAMN05421720_104200, A0A1G7B4A0)
  1,6-anhydro-N-acetyl-beta-muramate + ATP + H2O = N-acetyl-D-muramate 6-phosphate + ADP + H(+) [RHEA:24952]
